# L484_001767 targets

Organism: Morus notabilis
Source: PlantRegMap
Method: promoter motif matches that lie in conserved elements or pass the FunTFBS conservation filter

Targets with a functional binding site (FunTFBS) (22):
L484_009887 L484_010835 L484_017580 L484_016329 L484_017591 L484_003571 L484_008881 L484_007261 L484_005207 L484_019851 L484_019772 L484_021344 L484_014160 L484_011016 L484_016330 L484_013496 L484_022517 L484_015698 L484_016030 L484_017982 L484_017813 L484_010743

Targets with a motif in a conserved element (273):
L484_010521, L484_026240, L484_023659, L484_022208, L484_012553, L484_010287, L484_026774, L484_010824, L484_026875, L484_025171, L484_014509, L484_006906, L484_023996, L484_009978, L484_014416, L484_017233, L484_013324, L484_005965, L484_015073, L484_021310, L484_016722, L484_026920, L484_018020, L484_012105, L484_008068,
L484_016903, L484_010956, L484_019336, L484_010319, L484_024401, L484_012721, L484_025467, L484_010800, Protein, L484_008574, L484_022167, L484_001155, L484_010585, L484_024657, L484_024922, L484_008142, L484_012274, L484_016278, L484_027299, L484_024017, L484_008583, L484_026134, L484_017085, L484_016985, L484_006405,
L484_002343, L484_012087, L484_023923, L484_017768, L484_016938, L484_017116, L484_006911, L484_026979, L484_003778, L484_018019, L484_020640, L484_010704, L484_014631, L484_019507, L484_023924, L484_008829, L484_020415, L484_012099, L484_012603, L484_005278, L484_020700, L484_012906, L484_017257, L484_013778, L484_007204,
L484_018786, L484_004279, L484_001933, L484_002730, L484_008508, L484_004350, L484_022502, L484_018684, L484_016082, L484_005532, L484_011031, L484_007210, L484_008927, L484_019189, L484_026739, L484_003383, L484_010915, L484_020148, L484_011664, L484_018683, L484_022860, L484_015308, L484_027001, L484_004309, L484_004410,
L484_009127, L484_005810, L484_008341, L484_019190, L484_005375, L484_004986, L484_027449, L484_024613, L484_010557, L484_016475, L484_005776, L484_026379, L484_017853, L484_024647, L484_014446, L484_027267, L484_004667, L484_027423, L484_019519, L484_012473, L484_020016, L484_005811, L484_014278, L484_010559, hypothetical,
L484_025665, L484_013346, L484_027658, L484_002327, L484_025691, L484_013614, L484_027500, L484_009478, L484_023981, L484_020602, L484_008990, L484_006402, L484_007238, L484_023650, L484_021499, L484_010912, L484_016315, L484_005381, L484_019421, L484_011308, L484_011830, L484_003015, L484_011473, L484_013749, L484_007535,
L484_018619, L484_005711, L484_014097, L484_024157, L484_020289, L484_010345, L484_009011, L484_019767, L484_017463, L484_024374, L484_018373, L484_023658, L484_004774, L484_007339, L484_020568, L484_004259, L484_017271, L484_014447, L484_002999, L484_013083, L484_000808, L484_024307, L484_003338, L484_013678, L484_008541,
L484_003899, L484_012021, L484_018663, L484_026698, L484_022582, L484_008542, L484_026287, L484_002049, L484_006610, L484_026593, L484_021852, L484_009380, L484_022334, L484_022857, L484_019570, L484_015178, L484_015979, L484_004443, L484_010560, L484_021474, L484_027637, L484_006696, L484_014213, L484_027852, L484_017037,
L484_003002, L484_019523, L484_026094, L484_004721, L484_003974, L484_003674, L484_027016, L484_003617, L484_017594, L484_011893, L484_001880, L484_010401, L484_015914, L484_000883, L484_004823, L484_009357, L484_005973, L484_026673, L484_003657, L484_013008, L484_005221, L484_007473, L484_013793, L484_012554, L484_008746,
L484_005637, L484_014910, L484_007475, L484_011402, L484_011491, L484_006740, L484_015321, L484_016433, L484_015830, L484_008171, L484_012657, L484_023584, L484_014637, L484_019319, L484_023250, L484_024240, L484_003449, L484_023312, L484_007477, L484_024301, L484_002126, L484_007590, L484_028074, L484_015758, L484_015015,
L484_013389, L484_005185, L484_018222, L484_018607, L484_001165, L484_016618, L484_007218, L484_021775, L484_019188, L484_018318, L484_004478, L484_025870, L484_020699, L484_019446, L484_006701, L484_001086, L484_026892, L484_010922, L484_013919, L484_009418, L484_019959, L484_003956, L484_003307
